Carbohydrate-active enzymes of one genome, by CAZy family (locus or protein name [GenBank protein]).
Glycoside Hydrolases (GH) in 34 proteins; GlycosylTransferases (GT) in 35 proteins; Carbohydrate Esterases (CE) in 8 proteins; Carbohydrate-Binding Modules (CBM) in 24 proteins

GH1 (2): DOZ91_09345 [AZV60804.1]; DOZ91_03570 [AZV63852.1]
GH3 (2): DOZ91_18560 [AZV62364.1]; DOZ91_04695 [AZV63864.1]
GH4 (3): DOZ91_03600 [AZV59780.1]; DOZ91_07375 [AZV60459.1]; DOZ91_00415 [AZV59237.1]
GH8 (1): DOZ91_19400 [AZV62485.1]
GH13 (5): DOZ91_06295 (TreC) [AZV60271.1]; DOZ91_17815 [AZV62230.1]; DOZ91_16175 [AZV61945.1]; DOZ91_09975 [AZV60914.1]; DOZ91_09980 [AZV60915.1]
GH15 (1): DOZ91_02955 [AZV59673.1]
GH23 (1): DOZ91_03780 [AZV63853.1]
GH25+CBM50 (1): DOZ91_06655 [AZV60332.1]
GH32 (3): DOZ91_01605 [AZV63823.1]; DOZ91_11010 [AZV61096.1]; DOZ91_02005 [AZV63824.1]
GH32+CBM66+CBM66+CBM38 (1): DOZ91_20395 [AZV62659.1]
GH43 (1): DOZ91_04000 [AZV59853.1]
GH68 (1): DOZ91_02000 [AZV59502.1]
GH73 (1): DOZ91_19455 [AZV62496.1]
GH170 (3): DOZ91_04700 [AZV59980.1]; DOZ91_00425 [AZV59239.1]; DOZ91_06370 [AZV60283.1]
GH171 (1): DOZ91_04690 [AZV63863.1]
GT1 (1): DOZ91_20740 [AZV62716.1]
GT2 (6): DOZ91_02365 [AZV59566.1]; DOZ91_02380 [AZV59568.1]; DOZ91_11405 [AZV61165.1]; DOZ91_02370 [AZV63831.1]; DOZ91_17190 [AZV62121.1]; DOZ91_24715 [AZV63425.1]
GT4 (14): DOZ91_02920 [AZV59667.1]; DOZ91_03100 (fragment) [AZV59700.1]; DOZ91_02375 [AZV59567.1]; DOZ91_03070 [AZV59695.1]; DOZ91_20240 [AZV62631.1]; DOZ91_26505 (BshA) [AZV63749.1]; DOZ91_18995 [AZV62416.1]; DOZ91_11815 [AZV61234.1]; DOZ91_19490 [AZV62503.1]; DOZ91_17210 [AZV62125.1]; DOZ91_24710 [AZV63424.1]; DOZ91_11825 [AZV61236.1]; DOZ91_17230 [AZV62129.1]; DOZ91_20660 [AZV62704.1]
GT5 (1): DOZ91_02975 [AZV59677.1]
GT26 (1): DOZ91_17225 [AZV62128.1]
GT28 (2): DOZ91_01070 [AZV59352.1]; DOZ91_19265 [AZV62463.1]
GT51 (4): DOZ91_26645 [AZV63775.1]; DOZ91_16685 [AZV62027.1]; DOZ91_10575 [AZV61024.1]; DOZ91_23450 [AZV63193.1]
GT119 (5): DOZ91_17850 [AZV62236.1]; DOZ91_08245 [AZV60618.1]; DOZ91_08990 [AZV63913.1]; DOZ91_19810 [AZV62557.1]; DOZ91_20520 [AZV62682.1]
GTnc+GTnc (1): DOZ91_18445 [AZV62343.1]
CE4 (6): DOZ91_01150 [AZV59366.1]; DOZ91_06940 [AZV60383.1]; DOZ91_22375 [AZV63003.1]; DOZ91_12750 (PdaA) [AZV63977.1]; DOZ91_15040 (PdaB) [AZV61768.1]; DOZ91_19180 [AZV62447.1]
CE9 (1): DOZ91_14720 (NagA) [AZV61722.1]
CE14 (1): DOZ91_26500 (Bshb1) [AZV63748.1]
CBM34+GH13 (1): DOZ91_09990 [AZV60917.1]
CBM48+GH13 (1): DOZ91_03230 (PulA) [AZV59722.1]
CBM50 (8): DOZ91_02585 [AZV59607.1]; DOZ91_06240 [AZV60262.1]; DOZ91_01205 [AZV59376.1]; DOZ91_13005 [AZV61438.1]; DOZ91_21945 [AZV64114.1]; DOZ91_24255 [AZV63343.1]; DOZ91_26225 [AZV63698.1]; DOZ91_24435 [AZV63375.1]
CBM50+CBM50 (4): DOZ91_02100 [AZV59518.1]; DOZ91_06610 [AZV60326.1]; DOZ91_22920 [AZV63102.1]; DOZ91_18450 [AZV62344.1]
CBM50+CBM50+CBM50 (1): DOZ91_17165 [AZV62116.1]
CBM50+CBM50+CBM50+CBM50 (1): DOZ91_11330 [AZV61151.1]
CBM50+CBM50+CBM50+GH18 (1): DOZ91_19655 [AZV64082.1]
CBM50+CBM50+GH18 (3): DOZ91_02325 [AZV59558.1]; DOZ91_18320 [AZV62320.1]; DOZ91_20880 [AZV64095.1]
CBMnc+GH13 (1): DOZ91_02960 [AZV59674.1]

Together, these records describe Peribacillus frigoritolerans ZB201705.